Glycerol degradation via glycerol kinase pathway in Micromonospora robiginosa

Class: Polyol metabolism. Proteins placed by automatic annotation (unreviewed entries).

Sub-pathway: sn-glycerol 3-phosphate from glycerol
Step 1 of 1: glycerol kinase (EC 2.7.1.30). Genes: glpK (H1D33_01835, A0A7L6B6R8)
  glycerol + ATP = sn-glycerol 3-phosphate + ADP + H(+) [RHEA:21644]
